Fatty acids biosynthesis in Desulfocapsa sulfexigens DSM 10523

Genome GCF_000341395.1 (Thermodesulfobacteriota); 11 of 15 orthologous groups present.

- AccA, Acetyl-CoA carboxylase alpha subunit (COG0825; EC 6.4.1.2): UWK_RS00950 (WP_015402473.1, 758 aa)
- AccC, Biotin carboxylase (COG0439; EC 6.3.4.14): UWK_RS12010 (WP_015404647.1, 384 aa), UWK_RS15190 (WP_015405274.1, 701 aa)
- AccD, Acetyl-CoA carboxylase beta subunit (COG0777; EC 6.4.1.2): UWK_RS00950 (WP_015402473.1, 758 aa)
- FabD, Malonyl CoA-acyl carrier protein transacylase (COG0331; EC 2.3.1.39): UWK_RS16900 (WP_015405607.1, 314 aa)
- FabH, 3-oxoacyl-[acyl-carrier-protein] synthase III (COG0332; EC 2.3.1.41;EC 2.3.1.180): UWK_RS04820 (WP_015403230.1, 344 aa), UWK_RS07775 (WP_015403815.1, 384 aa), UWK_RS12710 (WP_015404787.1, 324 aa)
- FabG, 3-oxoacyl-[acyl-carrier-protein] reductase (COG1028; EC 1.1.1.100): UWK_RS00670 (WP_015402418.1, 245 aa), UWK_RS09815 (WP_015404215.1, 2577 aa), UWK_RS11540 (WP_015404551.1, 276 aa), UWK_RS12730 (WP_015404791.1, 247 aa), UWK_RS14765 (WP_015405190.1, 246 aa)
- FabA, 3-hydroxymyristoyl/3-hydroxydecanoyl-[acyl carrier protein] dehydratase (COG0764; EC 4.2.1.59): UWK_RS00705 (WP_015402425.1, 117 aa), UWK_RS14770 (WP_041917050.1, 145 aa), UWK_RS17395 (WP_015405705.1, 149 aa)
- FabI, Enoyl-[acyl-carrier-protein] reductase (COG0623; EC 1.3.1.9): UWK_RS04395 (WP_228130038.1, 271 aa)
- FabB, 3-oxoacyl-[acyl-carrier-protein] synthase (COG0304; EC 2.3.1.41): UWK_RS00620 (WP_015402408.1, 412 aa), UWK_RS00695 (WP_015402423.1, 711 aa), UWK_RS00725 (WP_015402429.1, 418 aa), UWK_RS00730 (WP_015402430.1, 421 aa), UWK_RS12740 (WP_015404793.1, 414 aa), UWK_RS14745 (WP_015405186.1, 412 aa)
- CaiA, Acyl-CoA dehydrogenase (COG1960; EC 1.3.99.-): UWK_RS12715 (WP_015404788.1, 384 aa)
- AcpP, Acyl carrier protein (COG0236): UWK_RS00625 (WP_015402409.1, 85 aa), UWK_RS00690 (WP_041916502.1, 88 aa), UWK_RS00710 (WP_015402426.1, 88 aa), UWK_RS07750 (WP_015403810.1, 89 aa), UWK_RS09815 (WP_015404215.1, 2577 aa), UWK_RS12735 (WP_015404792.1, 76 aa), UWK_RS14750 (WP_015405187.1, 83 aa)
Not found in this genome: AccB (COG0511), PaaJ (COG0183), FadB (COG1250), CaiD (COG1024)
